One subsystem of 244447 (GEMsforTrophicLevels), a genome-scale metabolic model of Cynoglossus semilaevis: 242 reactions.

- 2 H2O + Alanyl-Arginyl-Cysteine <=> alanine + arginine + cysteine in the cytosol. Metabolism (Formation/Degradation) of AlaArgCys, no gene assigned.
- 2 H2O + Alanyl-Arginyl-Glycine <=> alanine + arginine + glycine in the cytosol. Metabolism (Formation/Degradation) of AlaArgGly, no gene assigned.
- 2 H2O + Alanyl-Asparaginyl-Leucine <=> alanine + asparagine + leucine in the cytosol. Metabolism (Formation/Degradation) of AlaAsnLeu, no gene assigned.
- 2 H2O + Alanyl-Glycyl-Lysine <=> alanine + glycine + lysine in the cytosol. Metabolism (Formation/Degradation) of AlaGlyLys, no gene assigned.
- 2 H2O + Alanyl-Histidyl-Alanine <=> 2 alanine + histidine in the cytosol. Metabolism (Formation/Degradation) of AlaHisAla, no gene assigned.
- 2 H2O + Alanyl-Lysine-Threonine <=> alanine + lysine + threonine in the cytosol. Metabolism (Formation/Degradation) of AlaLysThr, no gene assigned.
- 2 H2O + Arginyl-Alanine-Phenylalanine <=> alanine + arginine + phenylalanine in the cytosol. Metabolism (Formation/Degradation) of ArgAlaPhe, no gene assigned.
- 2 H2O + Arginyl-Alanyl-Threonine <=> alanine + arginine + threonine in the cytosol. Metabolism (Formation/Degradation) of ArgAlaThr, no gene assigned.
- 2 H2O + Asparaginyl-Alanyl-Arginine <=> alanine + arginine + aspartate in the cytosol. Metabolism (Formation/Degradation) of AspAlaArg, no gene assigned.
- 2 H2O + Glutamyl-Tryptophanyl-Alanine <=> alanine + glutamate + tryptophan in the cytosol. Metabolism (Formation/Degradation) of GluTrpAla, no gene assigned.
- 2 H2O + Histidyl-Glutaminyl-Alanine <=> alanine + glutamine + histidine in the cytosol. Metabolism (Formation/Degradation) of HisGlnAla, no gene assigned.
- 2 H2O + Histidyl-Lysyl-Alanine <=> alanine + histidine + lysine in the cytosol. Metabolism (Formation/Degradation) of HisLysAla, no gene assigned.
- 2 H2O + Leucyl-Alanyl-Arginine <=> alanine + arginine + leucine in the cytosol. Metabolism (Formation/Degradation) of LeuAlaArg, no gene assigned.
- 2 H2O + Phenylalanyl-Lysyl-Alanine <=> alanine + lysine + phenylalanine in the cytosol. Metabolism (Formation/Degradation) of PheLysAla, no gene assigned.
- 2 H2O + Seryl-Arginyl-Alanine <=> alanine + arginine + serine in the cytosol. Metabolism (Formation/Degradation) of SerArgAla, no gene assigned.
- 2 H2O + Tryptophanyl-Alanyl-Proline <=> alanine + proline + tryptophan in the cytosol. Metabolism (Formation/Degradation) of TrpAlaPro, no gene assigned.
- 2 H2O + Tryptophanyl-Arginyl-Alanine <=> alanine + arginine + tryptophan in the cytosol. Metabolism (Formation/Degradation) of TrpArgAla, no gene assigned.
- H2O + Tyrosyl-Alanine <=> alanine + tyrosine in the cytosol. Metabolism (Formation/Degradation) of TyrAla, no gene assigned.
- 2 H2O + Tyrosyl-Alaninyl-Phenylalanine <=> alanine + phenylalanine + tyrosine in the cytosol. Metabolism (Formation/Degradation) of TyrAlaPhe, no gene assigned.
- 2 H2O + Arginyl-Leucyl-Phenylalanine <=> arginine + leucine + phenylalanine in the cytosol. Metabolism (Formation/Degradation) of ArgLeuPhe, no gene assigned.
- arginine + D-alanyl-D-alanine <=> H2O + Arginyl-Alanyl-Alanine in the cytosol. Metabolism (Formation/Degradation) of ArgAlaAla, no gene assigned.
- H2O + Arginyl-Arginine <=> 2 arginine in the cytosol. Metabolism (Formation/Degradation) of ArgArg, no gene assigned.
- 2 H2O + Arginyl-Arginyl-Lysine <=> 2 arginine + lysine in the cytosol. Metabolism (Formation/Degradation) of ArgArgLys, no gene assigned.
- 2 H2O + Arginyl-Arginyl-Metheonine <=> 2 arginine + methionine in the cytosol. Metabolism (Formation/Degradation) of ArgArgMet, no gene assigned.
- 2 H2O + Arginyl-Cystinyl-Glycine <=> arginine + cysteine + glycine in the cytosol. Metabolism (Formation/Degradation) of ArgCysGly, no gene assigned.
- 2 H2O + Arginyl-Cystinyl-Serine <=> arginine + cysteine + serine in the cytosol. Metabolism (Formation/Degradation) of ArgCysSer, no gene assigned.
- 2 H2O + Arginyl-Glutamyl-Glutamate <=> arginine + 2 glutamate in the cytosol. Metabolism (Formation/Degradation) of ArgGluGlu, no gene assigned.
- 2 H2O + Arginyl-Glutamyl-Proline <=> arginine + glutamate + proline in the cytosol. Metabolism (Formation/Degradation) of ArgGluPro, no gene assigned.
- arginine + Glycyl-Glycine <=> H2O + Arginyl-Glycyl-Glycine in the cytosol. Metabolism (Formation/Degradation) of ArgGlyGly, no gene assigned.
- 2 H2O + Arginyl-Histidyl-Threonine <=> arginine + histidine + threonine in the cytosol. Metabolism (Formation/Degradation) of ArgHisThr, no gene assigned.
- 2 H2O + Arginyl-Lysyl-Aspartate <=> arginine + aspartate + lysine in the cytosol. Metabolism (Formation/Degradation) of ArgLysAsp, no gene assigned.
- 2 H2O + Arginyl-Phenylalanine-Arginine <=> 2 arginine + phenylalanine in the cytosol. Metabolism (Formation/Degradation) of ArgPheArg, no gene assigned.
- 2 H2O + Arginyl-Prolyl-Methionine <=> arginine + methionine + proline in the cytosol. Metabolism (Formation/Degradation) of ArgProMet, no gene assigned.
- 2 H2O + Arginyl-Prolyl-Threonine <=> arginine + proline + threonine in the cytosol. Metabolism (Formation/Degradation) of ArgProThr, no gene assigned.
- 2 H2O + Arginyl-Seryl-Serine <=> arginine + 2 serine in the cytosol. Metabolism (Formation/Degradation) of ArgSerSer, no gene assigned.
- 2 H2O + Argtyrval <=> arginine + tyrosine + valine in the cytosol. Metabolism (Formation/Degradation) of ArgtyrVal, no gene assigned.
- 2 H2O + Arginyl-Valyl-Cysteine <=> arginine + cysteine + valine in the cytosol. Metabolism (Formation/Degradation) of ArgValCys, no gene assigned.
- 2 H2O + Arginyl-Valyl-Tryptophan <=> arginine + tryptophan + valine in the cytosol. Metabolism (Formation/Degradation) of ArgValTrp, no gene assigned.
- 2 H2O + Asparaginyl-Asparaginyl-Arginine <=> arginine + 2 asparagine in the cytosol. Metabolism (Formation/Degradation) of AsnAsnArg, no gene assigned.
- 2 H2O + Glutaminyl-Arginyl-Leucine <=> arginine + glutamate + leucine in the cytosol. Metabolism (Formation/Degradation) of GluArgLeu, no gene assigned.
- 2 H2O + Histidyl-Arginyl-Cysteine <=> arginine + cysteine + histidine in the cytosol. Metabolism (Formation/Degradation) of HisArgCys, no gene assigned.
- 2 H2O + Histidyl-Arginyl-Serine <=> arginine + histidine + serine in the cytosol. Metabolism (Formation/Degradation) of HisArgSer, no gene assigned.
- 2 H2O + Histidyl-Phenylalanyl-Arginine <=> arginine + histidine + phenylalanine in the cytosol. Metabolism (Formation/Degradation) of HisPheArg, no gene assigned.
- 2 H2O + Isoleucyl-Arginyl-Isoleucine <=> arginine + 2 isoleucine in the cytosol. Metabolism (Formation/Degradation) of IleArgIle, no gene assigned.
- 2 H2O + Isolecyl-Glycyl-Arginine <=> arginine + glycine + isoleucine in the cytosol. Metabolism (Formation/Degradation) of IleGlyArg, no gene assigned.
- 2 H2O + Isolecyl-Seryl-Arginine <=> arginine + isoleucine + serine in the cytosol. Metabolism (Formation/Degradation) of IleSerArg, no gene assigned.
- 2 H2O + Leucyl-Prolyl-Arginine <=> arginine + leucine + proline in the cytosol. Metabolism (Formation/Degradation) of LeuProArg, no gene assigned.
- 2 H2O + Leucyl-Tryptophanyl-Arginine <=> arginine + leucine + tryptophan in the cytosol. Metabolism (Formation/Degradation) of LeuTrpArg, no gene assigned.
- H+ + 2 H2O + Lysyl-Arginyl-Leucine <=> arginine + leucine + lysine in the cytosol. Metabolism (Formation/Degradation) of LysArgLeu, no gene assigned.
- 2 H2O + Lysyl-Tryptophanyl-Arginine <=> arginine + lysine + tryptophan in the cytosol. Metabolism (Formation/Degradation) of LysTrpArg, no gene assigned.
- 2 H2O + Methionyl-Arginyl-Leucine <=> arginine + leucine + methionine in the cytosol. Metabolism (Formation/Degradation) of MetArgLeu, no gene assigned.
- 2 H2O + Methionyl-Glycyl-Arginine <=> arginine + glycine + methionine in the cytosol. Metabolism (Formation/Degradation) of MetGlyArg, no gene assigned.
- 2 H2O + Methionyl-Phenylalanyl-Arginine <=> arginine + methionine + phenylalanine in the cytosol. Metabolism (Formation/Degradation) of MetPheArg, no gene assigned.
- 2 H2O + Phenylalanyl-Prolyl-Arginine <=> arginine + phenylalanine + proline in the cytosol. Metabolism (Formation/Degradation) of PheProArg, no gene assigned.
- 2 H2O + Prolyl-Arginyl-Aspartate <=> arginine + aspartate + proline in the cytosol. Metabolism (Formation/Degradation) of ProArgAsp, no gene assigned.
- 2 H2O + Prolyl-Arginyl-Cysteine <=> arginine + cysteine + proline in the cytosol. Metabolism (Formation/Degradation) of ProArgCys, no gene assigned.
- 2 H2O + Prolyl-Leucyl-Arginine <=> arginine + leucine + proline in the cytosol. Metabolism (Formation/Degradation) of ProLeuArg, no gene assigned.
- 2 H2O + Prolyl-Prolyl-Arginine <=> arginine + 2 proline in the cytosol. Metabolism (Formation/Degradation) of ProProArg, no gene assigned.
- 2 H2O + Seryl-Arginyl-Tryptophan <=> arginine + serine + tryptophan in the cytosol. Metabolism (Formation/Degradation) of SerArgTrp, no gene assigned.
- 2 H2O + Seryl-Cysteinyl-Arginine <=> arginine + cysteine + serine in the cytosol. Metabolism (Formation/Degradation) of SerCysArg, no gene assigned.
- 2 H2O + Threonyl-Arginyl-Tyrosine <=> arginine + threonine + tyrosine in the cytosol. Metabolism (Formation/Degradation) of ThrArgtyr, no gene assigned.
- 2 H2O + Threonyl-Isoleucyl-Arginine <=> arginine + isoleucine + threonine in the cytosol. Metabolism (Formation/Degradation) of ThrIleArg, no gene assigned.
- 2 H2O + Threonyl-Methionyl-Arginine <=> arginine + methionine + threonine in the cytosol. Metabolism (Formation/Degradation) of ThrMetArg, no gene assigned.
- 2 H2O + Threonyl-Phenylalanyl-Arginine <=> arginine + phenylalanine + threonine in the cytosol. Metabolism (Formation/Degradation) of ThrPheArg, no gene assigned.
- 2 H2O + Threonyl-Seryl-Arginine <=> arginine + serine + threonine in the cytosol. Metabolism (Formation/Degradation) of ThrSerArg, no gene assigned.
- 2 H2O + Threonyl-Threonyl-Arginine <=> arginine + 2 threonine in the cytosol. Metabolism (Formation/Degradation) of ThrThrArg, no gene assigned.
- 2 H2O + Tryptophanyl-Methionyl-Arginine <=> arginine + methionine + tryptophan in the cytosol. Metabolism (Formation/Degradation) of TrpMetArg, no gene assigned.
- 2 H2O + Tyrosyl-Arginyl-Glutamate <=> arginine + glutamate + tyrosine in the cytosol. Metabolism (Formation/Degradation) of TyrArgGlu, no gene assigned.
- 2 H2O + Tyrosyl-Arginyl-Serine <=> arginine + serine + tyrosine in the cytosol. Metabolism (Formation/Degradation) of TyrArgSer, no gene assigned.
- 2 H2O + Tyrosyl-Aspartyl-Arginine <=> arginine + aspartate + tyrosine in the cytosol. Metabolism (Formation/Degradation) of TyrAspArg, no gene assigned.
- 2 H2O + Tyrosyl-Leucyl-Arginine <=> arginine + leucine + tyrosine in the cytosol. Metabolism (Formation/Degradation) of TyrLeuArg, no gene assigned.
- 2 H2O + Valyl-Arginyl-Glycine <=> arginine + glycine + valine in the cytosol. Metabolism (Formation/Degradation) of ValArgGly, no gene assigned.
- 2 H2O + Valyl-Phenylalanyl-Arginine <=> arginine + phenylalanine + valine in the cytosol. Metabolism (Formation/Degradation) of ValPheArg, no gene assigned.
- 2 H2O + Valyl-Seryl-Arginine <=> arginine + serine + valine in the cytosol. Metabolism (Formation/Degradation) of ValSerArg, no gene assigned.
- 2 H2O + Cystyl-Seryl-Methionine <=> cysteine + methionine + serine in the cytosol. Metabolism (Formation/Degradation) of CysSerMet, no gene assigned.
- 2 H2O + Asparaginyl-Cysteinyl-Cysteine <=> asparagine + 2 cysteine in the cytosol. Metabolism (Formation/Degradation) of AsnCysCys, no gene assigned.
- 2 H2O + Asparaginyl-Methionyl-Proline <=> asparagine + methionine + proline in the cytosol. Metabolism (Formation/Degradation) of AsnMetPro, no gene assigned.
- 2 H2O + Asparaginyl-Phenylalanyl-Aspartate <=> asparagine + aspartate + phenylalanine in the cytosol. Metabolism (Formation/Degradation) of AsnPheAsp, no gene assigned.
- 2 H2O + Asparaginyl-Phenylalanyl-Cysteine <=> asparagine + cysteine + phenylalanine in the cytosol. Metabolism (Formation/Degradation) of AsnPheCys, no gene assigned.
- 2 H2O + Asparaginyl-Tyrosyl-Glycine <=> asparagine + glycine + tyrosine in the cytosol. Metabolism (Formation/Degradation) of AsntyrGly, no gene assigned.
- 2 H2O + Asparaginyl-Tyrosyl-Phenylalanine <=> asparagine + phenylalanine + tyrosine in the cytosol. Metabolism (Formation/Degradation) of AsntyrPhe, no gene assigned.
- 2 H2O + Asparaginyl-Tyrosyl-Threonine <=> asparagine + threonine + tyrosine in the cytosol. Metabolism (Formation/Degradation) of AsntyrThr, no gene assigned.
- 2 H2O + Aspartyl-Asparaginyl-Glutamate <=> asparagine + aspartate + glutamate in the cytosol. Metabolism (Formation/Degradation) of AspAsnGlu, no gene assigned.
- 2 H2O + Aspartyl-Valyl-Asparagine <=> asparagine + aspartate + valine in the cytosol. Metabolism (Formation/Degradation) of AspValAsn, no gene assigned.
- 2 H2O + Cystyl-Asparaginyl-Methionine <=> asparagine + cysteine + methionine in the cytosol. Metabolism (Formation/Degradation) of CysAsnMet, no gene assigned.
- 2 H2O + Cystyl-Tyrosyl-Asparagine <=> asparagine + cysteine + tyrosine in the cytosol. Metabolism (Formation/Degradation) of CystyrAsn, no gene assigned.
- 2 H2O + Glutaminyl-Asparaginyl-Glutamine <=> asparagine + 2 glutamine in the cytosol. Metabolism (Formation/Degradation) of GlnAsnGln, no gene assigned.
- 2 H2O + Glutaminyl-Asparaginyl-Leucine <=> asparagine + glutamate + leucine in the cytosol. Metabolism (Formation/Degradation) of GluAsnLeu, no gene assigned.
- 2 H2O + Glycyl-Histidyl-Asparagine <=> asparagine + glycine + histidine in the cytosol. Metabolism (Formation/Degradation) of GlyHisAsn, no gene assigned.
- 2 H2O + Isoleucyl-Asparaginyl-Histidine <=> asparagine + histidine + isoleucine in the cytosol. Metabolism (Formation/Degradation) of IleAsnHis, no gene assigned.
- 2 H2O + Leucyl-Asparaginyl-Aspartate <=> asparagine + aspartate + leucine in the cytosol. Metabolism (Formation/Degradation) of LeuAsnAsp, no gene assigned.
- 2 H2O + Methionyl-Asparaginyl-Tyrosine <=> asparagine + methionine + tyrosine in the cytosol. Metabolism (Formation/Degradation) of MetAsntyr, no gene assigned.
- 2 H2O + Phenylalanyl-Asparaginyl-Methionine <=> asparagine + methionine + phenylalanine in the cytosol. Metabolism (Formation/Degradation) of PheAsnMet, no gene assigned.
- 2 H2O + Phenylalanyl-Phenylalaninyl-Asparagine <=> asparagine + 2 phenylalanine in the cytosol. Metabolism (Formation/Degradation) of PhePheAsn, no gene assigned.
- 2 H2O + Prolyl-Asparaginyl-Cysteine <=> asparagine + cysteine + proline in the cytosol. Metabolism (Formation/Degradation) of ProAsnCys, no gene assigned.
- 2 H2O + Threonyl-Asparaginyl-Tyrosine <=> asparagine + threonine + tyrosine in the cytosol. Metabolism (Formation/Degradation) of ThrAsntyr, no gene assigned.
- 2 H2O + Valyl-Histidyl-Asparagine <=> asparagine + histidine + valine in the cytosol. Metabolism (Formation/Degradation) of ValHisAsn, no gene assigned.
- 2 H2O + Aspartyl-Histidyl-Cysteine <=> aspartate + cysteine + histidine in the cytosol. Metabolism (Formation/Degradation) of AspHisCys, no gene assigned.
- H2O + Aspartyl-Glutamate <=> aspartate + glutamate in the cytosol. Metabolism (Formation/Degradation) of AspGlu, no gene assigned.
- 2 H2O + Aspartyl-Glutamyl-Proline <=> aspartate + glutamate + proline in the cytosol. Metabolism (Formation/Degradation) of AspGluPro, no gene assigned.
- 2 H2O + Aspartyl-Glutamyl-Tryptophan <=> aspartate + glutamate + tryptophan in the cytosol. Metabolism (Formation/Degradation) of AspGluTrp, no gene assigned.
- 2 H2O + Aspartyl-Histidyl-Proline <=> aspartate + histidine + proline in the cytosol. Metabolism (Formation/Degradation) of AspHisPro, no gene assigned.
- 2 H2O + Aspartyl-Lysyl-Glutamate <=> aspartate + glutamate + lysine in the cytosol. Metabolism (Formation/Degradation) of AspLysGlu, no gene assigned.
- 2 H2O + Aspartyl-Lysyl-Histidine <=> aspartate + histidine + lysine in the cytosol. Metabolism (Formation/Degradation) of AspLysHis, no gene assigned.
- 2 H2O + Aspartyl-Methionyl-Aspartate <=> 2 aspartate + methionine in the cytosol. Metabolism (Formation/Degradation) of AspMetAsp, no gene assigned.
- 2 H2O + Aspartyl-Prolyl-Lysine <=> aspartate + lysine + proline in the cytosol. Metabolism (Formation/Degradation) of AspProLys, no gene assigned.
- 2 H2O + Cystyl-Aspartyl-Phenylalanine <=> aspartate + cysteine + phenylalanine in the cytosol. Metabolism (Formation/Degradation) of CysAspPhe, no gene assigned.
- H2O + Histidyl-Aspartate <=> aspartate + histidine in the cytosol. Metabolism (Formation/Degradation) of HisAsp, no gene assigned.
- H2O + Isolecyl-Aspartate <=> aspartate + isoleucine in the cytosol. Metabolism (Formation/Degradation) of IleAsp, no gene assigned.
- 2 H2O + Leucyl-Aspartyl-Lysine <=> aspartate + leucine + lysine in the cytosol. Metabolism (Formation/Degradation) of LeuAspLys, no gene assigned.
- H2O + Phenylalanyl-Aspartate <=> aspartate + phenylalanine in the cytosol. Metabolism (Formation/Degradation) of PheAsp, no gene assigned.
- 2 H2O + Phenylalanyl-Leucyl-Aspartate <=> aspartate + leucine + phenylalanine in the cytosol. Metabolism (Formation/Degradation) of PheLeuAsp, no gene assigned.
- 2 H2O + Tryptophanyl-Aspartyl-Aspartate <=> 2 aspartate + tryptophan in the cytosol. Metabolism (Formation/Degradation) of TrpAspAsp, no gene assigned.
- 2 H2O + Tryptophanyl-Valyl-Aspartate <=> aspartate + tryptophan + valine in the cytosol. Metabolism (Formation/Degradation) of TrpValAsp, no gene assigned.
- 2 H2O + Tryptophanyl-Glycyl-Aspartate <=> aspartate + glycine + tryptophan in the cytosol. Metabolism (Formation/Degradation) of TrpGlyAsp, no gene assigned.
- 2 H2O + Glycyl-Histidyl-Lysine <=> glycine + histidine + lysine in the cytosol. Metabolism (Formation/Degradation) of GlyHisLys, no gene assigned.
- 2 H2O + Glycyl-Lysyl-Cysteine <=> cysteine + glycine + lysine in the cytosol. Metabolism (Formation/Degradation) of GlyLysCys, no gene assigned.
- H2O + Cystyl-Cysteine <=> 2 cysteine in the cytosol. Metabolism (Formation/Degradation) of CysCys, no gene assigned.
- 2 H2O + Cystyl-Glutaminyl-Methionine <=> cysteine + glutamine + methionine in the cytosol. Metabolism (Formation/Degradation) of CysGlnMet, no gene assigned.
- 2 H2O + Cystyl-Glutamyl-Histidine <=> cysteine + glutamate + histidine in the cytosol. Metabolism (Formation/Degradation) of CysGluHis, no gene assigned.
- 2 H2O + Cystyl-Glutamyl-Tryptophan <=> cysteine + glutamate + tryptophan in the cytosol. Metabolism (Formation/Degradation) of CysGluTrp, no gene assigned.
- 2 H2O + Cystyl-Leucyl-Threonine <=> cysteine + leucine + threonine in the cytosol. Metabolism (Formation/Degradation) of CysLeuThr, no gene assigned.
- 2 H2O + Histidyl-Cystyl-Cysteine <=> 2 cysteine + histidine in the cytosol. Metabolism (Formation/Degradation) of HisCysCys, no gene assigned.
- 2 H2O + Lysyl-Cysteinyl-Histidine <=> cysteine + histidine + lysine in the cytosol. Metabolism (Formation/Degradation) of LysCysHis, no gene assigned.
- H2O + Prolyl-Cysteine <=> cysteine + proline in the cytosol. Metabolism (Formation/Degradation) of ProCys, no gene assigned.
- 2 H2O + Tyrosyl-Cysteinyl-Glycine <=> cysteine + glycine + tyrosine in the cytosol. Metabolism (Formation/Degradation) of TyrCysGly, no gene assigned.
- 2 H2O + Tyrosyl-Cysteinyl-Threonine <=> cysteine + threonine + tyrosine in the cytosol. Metabolism (Formation/Degradation) of TyrCysThr, no gene assigned.
- H2O + Glutamyl-Threonine <=> glutamate + threonine in the cytosol. Metabolism (Formation/Degradation) of GluThr, no gene assigned.
- 2 H2O + Glutaminyl-Prolyl-Glutamate <=> glutamate + glutamine + proline in the cytosol. Metabolism (Formation/Degradation) of GlnProGlu, no gene assigned.
- 2 H2O + Glutaminyl-Tryptophanyl-Glutamate <=> glutamate + glutamine + tryptophan in the cytosol. Metabolism (Formation/Degradation) of GlnTrpGlu, no gene assigned.
- H2O + Glutamyl-Glutamate <=> 2 glutamate in the cytosol. Metabolism (Formation/Degradation) of GluGlu, no gene assigned.
- 2 H2O + Glutamyl-Isoleucyl-Lysine <=> glutamate + isoleucine + lysine in the cytosol. Metabolism (Formation/Degradation) of GluIleLys, no gene assigned.
- H2O + Glutamyl-Leucine <=> glutamate + leucine in the cytosol. Metabolism (Formation/Degradation) of GluLeu, no gene assigned.
- H2O + Glutamyl-Methionine <=> glutamate + methionine in the cytosol. Metabolism (Formation/Degradation) of GluMet, no gene assigned.
- 2 H2O + Glutamyl-Methioninyl-Histidine <=> glutamate + histidine + methionine in the cytosol. Metabolism (Formation/Degradation) of GluMetHis, no gene assigned.
- 2 H2O + Glutamyl-Threonyl-Lysine <=> glutamate + lysine + threonine in the cytosol. Metabolism (Formation/Degradation) of GluThrLys, no gene assigned.
- H2O + Histidyl-Glutamate <=> glutamate + histidine in the cytosol. Metabolism (Formation/Degradation) of HisGlu, no gene assigned.
- 2 H2O + Histidyl-Glutamyl-Glutamine <=> glutamate + glutamine + histidine in the cytosol. Metabolism (Formation/Degradation) of HisGluGln, no gene assigned.
- 2 H2O + Histidyl-Lysyl-Glutamate <=> glutamate + histidine + lysine in the cytosol. Metabolism (Formation/Degradation) of HisLysGlu, no gene assigned.
- 2 H2O + Isolecyl-Glutaminyl-Glutamate <=> glutamate + glutamine + isoleucine in the cytosol. Metabolism (Formation/Degradation) of IleGlnGlu, no gene assigned.
- 2 H2O + Lysyl-Glutamyl-Glutamate <=> 2 glutamate + lysine in the cytosol. Metabolism (Formation/Degradation) of LysGluGlu, no gene assigned.
- 2 H2O + Prolyl-Glutamatsyl-Lysine <=> glutamate + lysine + proline in the cytosol. Metabolism (Formation/Degradation) of ProGluLys, no gene assigned.
- 2 H2O + Seryl-Glycyl-Glutamate <=> glutamate + glycine + serine in the cytosol. Metabolism (Formation/Degradation) of SerGlyGlu, no gene assigned.
- 2 H2O + Threonyl-Glutaminyl-Glutamate <=> glutamate + glutamine + threonine in the cytosol. Metabolism (Formation/Degradation) of ThrGlnGlu, no gene assigned.
- 2 H2O + Tryptophanyl-Glutamyl-Glycine <=> glutamate + glycine + tryptophan in the cytosol. Metabolism (Formation/Degradation) of TrpGluGly, no gene assigned.
- 2 H2O + Tryptophanyl-Glutamyl-Leucine <=> glutamate + leucine + tryptophan in the cytosol. Metabolism (Formation/Degradation) of TrpGluLeu, no gene assigned.
- 2 H2O + Tryptophanyl-Glutamyl-Proline <=> glutamate + proline + tryptophan in the cytosol. Metabolism (Formation/Degradation) of TrpGluPro, no gene assigned.
- 2 H2O + Tryptophanyl-Glutamyl-Tyrosine <=> glutamate + tryptophan + tyrosine in the cytosol. Metabolism (Formation/Degradation) of TrpGlutyr, no gene assigned.
- 2 H2O + Tryptophanyl-Threonyl-Glutamate <=> glutamate + threonine + tryptophan in the cytosol. Metabolism (Formation/Degradation) of TrpThrGlu, no gene assigned.
- H2O + Tyrosyl-Glutamate <=> glutamate + tyrosine in the cytosol. Metabolism (Formation/Degradation) of TyrGlu, no gene assigned.
- 2 H2O + Glutaminyl-Tyrosyl-Leucine <=> glutamine + leucine + tyrosine in the cytosol. Metabolism (Formation/Degradation) of GlntyrLeu, no gene assigned.
- 2 H2O + Glutaminyl-Histidyl-Histidine <=> glutamine + 2 histidine in the cytosol. Metabolism (Formation/Degradation) of GlnHisHis, no gene assigned.
- 2 H2O + Glutaminyl-Histidyl-Lysine <=> glutamine + histidine + lysine in the cytosol. Metabolism (Formation/Degradation) of GlnHisLys, no gene assigned.
- 2 H2O + Glutaminyl-Lysyl-Lysine <=> glutamine + 2 lysine in the cytosol. Metabolism (Formation/Degradation) of GlnLysLys, no gene assigned.
- 2 H2O + Glutaminyl-Lysyl-Tryptophan <=> glutamine + lysine + tryptophan in the cytosol. Metabolism (Formation/Degradation) of GlnLysTrp, no gene assigned.
- 2 H2O + Histidyl-Methionyl-Glutamine <=> glutamine + histidine + methionine in the cytosol. Metabolism (Formation/Degradation) of HisMetGln, no gene assigned.
- 2 H2O + Lysyl-Glutaminyl-Phenylalanine <=> glutamine + lysine + phenylalanine in the cytosol. Metabolism (Formation/Degradation) of LysGlnPhe, no gene assigned.
- 2 H2O + Methionyl-Glutaminyl-Tyrosine <=> glutamine + methionine + tyrosine in the cytosol. Metabolism (Formation/Degradation) of MetGlntyr, no gene assigned.
- 2 H2O + Phenylalanyl-Glutaminyl-Phenylalanine <=> glutamine + 2 phenylalanine in the cytosol. Metabolism (Formation/Degradation) of PheGlnPhe, no gene assigned.
- 2 H2O + Phenylalanyl-Tyrosinyl-Glutamine <=> glutamine + phenylalanine + tyrosine in the cytosol. Metabolism (Formation/Degradation) of PhetyrGln, no gene assigned.
- 2 H2O + Prolyl-Glutaminyl-Proline <=> glutamine + 2 proline in the cytosol. Metabolism (Formation/Degradation) of ProGlnPro, no gene assigned.
- 2 H2O + Prolyl-Valyl-Glutamine <=> glutamine + proline + valine in the cytosol. Metabolism (Formation/Degradation) of ProValGln, no gene assigned.
- 2 H2O + Threonyl-Glutaminyl-Tyrosine <=> glutamine + threonine + tyrosine in the cytosol. Metabolism (Formation/Degradation) of ThrGlntyr, no gene assigned.
- 2 H2O + Tryptophanyl-Glutaminyl-Glutamine <=> 2 glutamine + tryptophan in the cytosol. Metabolism (Formation/Degradation) of TrpGlnGln, no gene assigned.
- 2 H2O + Tryptophanyl-Tyrosyl-Glutamine <=> glutamine + tryptophan + tyrosine in the cytosol. Metabolism (Formation/Degradation) of TrptyrGln, no gene assigned.
- 2 H2O + Histidyl-Tryptophanyl-Histidine <=> 2 histidine + tryptophan in the cytosol. Metabolism (Formation/Degradation) of HisTrpHis, no gene assigned.
- 2 H2O + Glycyl-Valyl-Histidine <=> glycine + histidine + valine in the cytosol. Metabolism (Formation/Degradation) of GlyValHis, no gene assigned.
- 2 H2O + Glycyl-Lysyl-Phenylalanine <=> glycine + lysine + phenylalanine in the cytosol. Metabolism (Formation/Degradation) of GlyLysPhe, no gene assigned.
- 2 H2O + Glycyl-Tyrosyl-Lysine <=> glycine + lysine + tyrosine in the cytosol. Metabolism (Formation/Degradation) of GlytyrLys, no gene assigned.
- 2 H2O + Histidyl-Lysyl-Lysine <=> glycine + histidine + lysine in the cytosol. Metabolism (Formation/Degradation) of HisGlyLys, no gene assigned.
- 2 H2O + Tryptophanyl-Glycyl-Valine <=> glycine + tryptophan + valine in the cytosol. Metabolism (Formation/Degradation) of TrpGlyVal, no gene assigned.
- 2 H2O + Isolecyl-Tryptophanyl-Tyrosine <=> isoleucine + tryptophan + tyrosine in the cytosol. Metabolism (Formation/Degradation) of IleTrptyr, no gene assigned.
- 2 H2O + Histidyl-Lysyl-Isoleucine <=> histidine + isoleucine + lysine in the cytosol. Metabolism (Formation/Degradation) of HisLysIle, no gene assigned.
- 2 H2O + Histidyl-Histidyl-Lysine <=> 2 histidine + lysine in the cytosol. Metabolism (Formation/Degradation) of HisHisLys, no gene assigned.
- 2 H2O + Histidyl-Lysyl-Threonine <=> histidine + lysine + threonine in the cytosol. Metabolism (Formation/Degradation) of HisLysThr, no gene assigned.
- 2 H2O + Histidyl-Lysyl-Valine <=> histidine + lysine + valine in the cytosol. Metabolism (Formation/Degradation) of HisLysVal, no gene assigned.
- H2O + Histidyl-Methionine <=> histidine + methionine in the cytosol. Metabolism (Formation/Degradation) of HisMet, no gene assigned.
- 2 H2O + Histidyl-Prolyl-Lysine <=> histidine + lysine + proline in the cytosol. Metabolism (Formation/Degradation) of HisProLys, no gene assigned.
- 2 H2O + Methionyl-Histidyl-Lysine <=> histidine + lysine + methionine in the cytosol. Metabolism (Formation/Degradation) of MetHisLys, no gene assigned.
- 2 H2O + Phenylalanyl-Leucyl-Histidine <=> histidine + leucine + phenylalanine in the cytosol. Metabolism (Formation/Degradation) of PheLeuHis, no gene assigned.
- H2O + Prolyl-Histidine <=> histidine + proline in the cytosol. Metabolism (Formation/Degradation) of ProHis, no gene assigned.
- 2 H2O + Prolyl-Histidyl-Tyrosine <=> H+ + histidine + proline + tyrosine in the cytosol. Metabolism (Formation/Degradation) of ProHistyr, no gene assigned.
- 2 H2O + Seryl-Lysyl-Histidine <=> histidine + lysine + serine in the cytosol. Metabolism (Formation/Degradation) of SerLysHis, no gene assigned.
- 2 H2O + Seryl-Tryptophanyl-Histidine <=> histidine + serine + tryptophan in the cytosol. Metabolism (Formation/Degradation) of SerTrpHis, no gene assigned.
- 2 H2O + Threonyl-Histidinyl-Histidine <=> 2 histidine + threonine in the cytosol. Metabolism (Formation/Degradation) of ThrHisHis, no gene assigned.
- 2 H2O + Tryptophanyl-Histidyl-Methionine <=> histidine + methionine + tryptophan in the cytosol. Metabolism (Formation/Degradation) of TrpHisMet, no gene assigned.
- 2 H2O + Methionyl-Methionyl-Isoleucine <=> isoleucine + 2 methionine in the cytosol. Metabolism (Formation/Degradation) of MetMetIle, no gene assigned.
- 2 H2O + Isolecyl-Prolyl-Lysine <=> isoleucine + lysine + proline in the cytosol. Metabolism (Formation/Degradation) of IleProLys, no gene assigned.
- 2 H2O + Lysyl-Phenylalanyl-Isoleucine <=> isoleucine + lysine + phenylalanine in the cytosol. Metabolism (Formation/Degradation) of LysPheIle, no gene assigned.
- 2 H2O + Lysyl-Tyrosyl-Isoleucine <=> isoleucine + lysine + tyrosine in the cytosol. Metabolism (Formation/Degradation) of LystyrIle, no gene assigned.
- 2 H2O + Tryptophanyl-Isoleucyl-Lysine <=> isoleucine + lysine + tryptophan in the cytosol. Metabolism (Formation/Degradation) of TrpIleLys, no gene assigned.
- 2 H2O + Tryptophanyl-Isoleucyl-Tryptophan <=> isoleucine + 2 tryptophan in the cytosol. Metabolism (Formation/Degradation) of TrpIleTrp, no gene assigned.
- 2 H2O + Tryptophanyl-Threonyl-Isoleucine <=> isoleucine + threonine + tryptophan in the cytosol. Metabolism (Formation/Degradation) of TrpThrIle, no gene assigned.
- 2 H2O + Phenylalanyl-Phenylalaninyl-Threonine <=> 2 phenylalanine + threonine in the cytosol. Metabolism (Formation/Degradation) of PhePheThr, no gene assigned.
- 2 H2O + Lysyl-Valyl-Phenylalanine <=> lysine + phenylalanine + valine in the cytosol. Metabolism (Formation/Degradation) of LysValPhe, no gene assigned.
- 2 H2O + Lysyl-Lysyl-Lysine <=> 3 lysine in the cytosol. Metabolism (Formation/Degradation) of LysLysLys, no gene assigned.
- 2 H2O + Lysyl-Valyl-Tryptophan <=> lysine + tryptophan + valine in the cytosol. Metabolism (Formation/Degradation) of LysValTrp, no gene assigned.
- 2 H2O + Phenylalanyl-Lysyl-Proline <=> lysine + phenylalanine + proline in the cytosol. Metabolism (Formation/Degradation) of PheLysPro, no gene assigned.
- 2 H2O + Phenylalanyl-Threonyl-Lysine <=> lysine + phenylalanine + threonine in the cytosol. Metabolism (Formation/Degradation) of PheThrLys, no gene assigned.
- 2 H2O + Phenylalanyl-Tyrosinyl-Lysine <=> lysine + phenylalanine + tyrosine in the cytosol. Metabolism (Formation/Degradation) of PhetyrLys, no gene assigned.
- 2 H2O + Prolyl-Lysyl-Proline <=> lysine + 2 proline in the cytosol. Metabolism (Formation/Degradation) of ProLysPro, no gene assigned.
- 2 H2O + Prolyl-Tryptophanyl-Lysine <=> lysine + proline + tryptophan in the cytosol. Metabolism (Formation/Degradation) of ProTrpLys, no gene assigned.
- 2 H2O + Seryl-Phenylalanyl-Lysine <=> lysine + phenylalanine + serine in the cytosol. Metabolism (Formation/Degradation) of SerPheLys, no gene assigned.
- H2O + Tryptophanyl-Lysine <=> lysine + tryptophan in the cytosol. Metabolism (Formation/Degradation) of TrpLys, no gene assigned.
- 2 H2O + Valyl-Lysyl-Tyrosine <=> lysine + tyrosine + valine in the cytosol. Metabolism (Formation/Degradation) of ValLystyr, no gene assigned.
- 2 H2O + Leucyl-Tyrosyl-Tyrosine <=> leucine + 2 tyrosine in the cytosol. Metabolism (Formation/Degradation) of Leutyrtyr, no gene assigned.
- 2 H2O + Leucyl-Leucyl-Tryptophan <=> 2 leucine + tryptophan in the cytosol. Metabolism (Formation/Degradation) of LeuLeuTrp, no gene assigned.
- H2O + Leucyl-Proline <=> leucine + proline in the cytosol. Metabolism (Formation/Degradation) of LeuPro, no gene assigned.
- 2 H2O + Leucyl-Seryl-Tryptophan <=> leucine + serine + tryptophan in the cytosol. Metabolism (Formation/Degradation) of LeuSerTrp, no gene assigned.
- H2O + Leucyl-Tryptophan <=> leucine + tryptophan in the cytosol. Metabolism (Formation/Degradation) of LeuTrp, no gene assigned.
- H2O + Leucyl-Valine <=> leucine + valine in the cytosol. Metabolism (Formation/Degradation) of LeuVal, no gene assigned.
- H2O + Phenylalanyl-Leucine <=> leucine + phenylalanine in the cytosol. Metabolism (Formation/Degradation) of PheLeu, no gene assigned.
- 2 H2O + Phenylalanyl-Tryptophanyl-Leucine <=> leucine + phenylalanine + tryptophan in the cytosol. Metabolism (Formation/Degradation) of PheTrpLeu, no gene assigned.
- 2 H2O + Tryptophanyl-Leucyl-Valine <=> leucine + tryptophan + valine in the cytosol. Metabolism (Formation/Degradation) of TrpLeuVal, no gene assigned.
- 2 H2O + Tryptophanyl-Prolyl-Leucine <=> leucine + proline + tryptophan in the cytosol. Metabolism (Formation/Degradation) of TrpProLeu, no gene assigned.
- 2 H2O + Valyl-Leucyl-Phenylalanine <=> leucine + phenylalanine + valine in the cytosol. Metabolism (Formation/Degradation) of ValLeuPhe, no gene assigned.
- 2 H2O + Methionyl-Tryptophanyl-Phenylalanine <=> methionine + phenylalanine + tryptophan in the cytosol. Metabolism (Formation/Degradation) of MetTrpPhe, no gene assigned.
- 2 H2O + Threonyl-Tyrosyl-Methionine <=> methionine + threonine + tyrosine in the cytosol. Metabolism (Formation/Degradation) of ThrtyrMet, no gene assigned.
- 2 H2O + Tryptophanyl-Methionyl-Valine <=> methionine + tryptophan + valine in the cytosol. Metabolism (Formation/Degradation) of TrpMetVal, no gene assigned.
- 2 H2O + Tyrosyl-Valyl-Methionine <=> methionine + tyrosine + valine in the cytosol. Metabolism (Formation/Degradation) of TyrValMet, no gene assigned.
- H2O + Phenylalanyl-Tyrosine <=> phenylalanine + tyrosine in the cytosol. Metabolism (Formation/Degradation) of Phetyr, no gene assigned.
- H2O + Phenylalanyl-Phenylalanine <=> 2 phenylalanine in the cytosol. Metabolism (Formation/Degradation) of PhePhe, no gene assigned.
- 2 H2O + Phenylalanyl-Seryl-Tryptophan <=> phenylalanine + serine + tryptophan in the cytosol. Metabolism (Formation/Degradation) of PheSerTrp, no gene assigned.
- H2O + Prolyl-Phenylalanine <=> phenylalanine + proline in the cytosol. Metabolism (Formation/Degradation) of ProPhe, no gene assigned.
- H2O + Tryptophanyl-Phenylalanine <=> phenylalanine + tryptophan in the cytosol. Metabolism (Formation/Degradation) of TrpPhe, no gene assigned.
- 2 H2O + Tyrosyl-Phenylalanyl-Tyrosine <=> phenylalanine + 2 tyrosine in the cytosol. Metabolism (Formation/Degradation) of TyrPhetyr, no gene assigned.
- 2 H2O + Tyrosyl-Tryptophanyl-Phenylalanine <=> phenylalanine + tryptophan + tyrosine in the cytosol. Metabolism (Formation/Degradation) of TyrTrpPhe, no gene assigned.
- 2 H2O + Valyl-Tryptophanyl-Phenylalanine <=> phenylalanine + tryptophan + valine in the cytosol. Metabolism (Formation/Degradation) of ValTrpPhe, no gene assigned.
- 2 H2O + Prolyl-Tryptophanyl-Threonine <=> proline + threonine + tryptophan in the cytosol. Metabolism (Formation/Degradation) of ProTrpThr, no gene assigned.
- 2 H2O + Prolyl-Prolyl-Proline <=> 3 proline in the cytosol. Metabolism (Formation/Degradation) of ProProPro, no gene assigned.
- 2 H2O + Tryptophanyl-Prolyl-Valine <=> proline + tryptophan + valine in the cytosol. Metabolism (Formation/Degradation) of TrpProVal, no gene assigned.
- 2 H2O + Valyl-Prolyl-Tryptophan <=> proline + tryptophan + valine in the cytosol. Metabolism (Formation/Degradation) of ValProTrp, no gene assigned.
- tryptophan + Glycylleucine <=> H2O + Tryptophanyl-Glycyl-Leucine in the cytosol. Metabolism (Formation/Degradation) of TrpGlyLeu, no gene assigned.
- tryptophan + Glycyl-Phenylalanine <=> H2O + Tryptophanyl-Glycyl-Phenylalanine in the cytosol. Metabolism (Formation/Degradation) of TrpGlyPhe, no gene assigned.
- tryptophan + L-Prolinylglycine <=> H+ + H2O + Tryptophanyl-Prolyl-Glycine in the cytosol. Metabolism (Formation/Degradation) of TrpProGly, no gene assigned.
- 2 H2O + Tryptophanyl-Seryl-Tyrosine <=> serine + tryptophan + tyrosine in the cytosol. Metabolism (Formation/Degradation) of TrpSertyr, no gene assigned.
- 2 H2O + Tryptophanyl-Threonyl-Tyrosine <=> threonine + tryptophan + tyrosine in the cytosol. Metabolism (Formation/Degradation) of TrpThrtyr, no gene assigned.
- H2O + Tyrosyl-Threonine <=> threonine + tyrosine in the cytosol. Metabolism (Formation/Degradation) of TyrThr, no gene assigned.
- 2 H2O + Tryptophanyl-Tyrosyl-Tyrosine <=> tryptophan + 2 tyrosine in the cytosol. Metabolism (Formation/Degradation) of Trptyrtyr, no gene assigned.
- 2 H2O + Valyl-Tryptophanyl-Valine <=> tryptophan + 2 valine in the cytosol. Metabolism (Formation/Degradation) of ValTrpVal, no gene assigned.
- H2O + Valyl-Valine <=> 2 valine in the cytosol. Metabolism (Formation/Degradation) of ValVal, no gene assigned.
- H2O + Tyrosyl-Tyrosine <=> 2 tyrosine in the cytosol. Metabolism (Formation/Degradation) of Tyrtyr, no gene assigned.

Subsystem: Peptide metabolism